Organism: Halobacillus mangrovi. Proteins placed by automatic annotation (unreviewed entries).

Member: N-acetylmuramic acid 6-phosphate etherase (EC 4.2.1.126). Genes: murQ (HM131_13025, A0A1W5ZWM5)
  N-acetyl-D-muramate 6-phosphate + H2O = N-acetyl-D-glucosamine 6-phosphate + (R)-lactate [RHEA:26410]

Pathway: N-acetylmuramate degradation (amino-sugar metabolism) in Halobacillus mangrovi.
